L-methionine biosynthesis via de novo pathway in Methylobacterium symbioticum

Class: Amino-acid biosynthesis. Proteins placed by automatic annotation (unreviewed entries).

Sub-pathway: L-homoserine from L-aspartate
Step 1 of 3: aspartate kinase (EC 2.7.2.4). Genes: MET9862_04650 (A0A509EI07)
  L-aspartate + ATP = 4-phospho-L-aspartate + ADP [RHEA:23776]
Step 2 of 3: aspartate-semialdehyde dehydrogenase (EC 1.2.1.11). Genes: asd2 (MET9862_03863, A0A509EGF9)
  L-aspartate 4-semialdehyde + phosphate + NADP(+) = 4-phospho-L-aspartate + NADPH + H(+) [RHEA:24284]

Sub-pathway: L-methionine from L-homocysteine (MetH route)
Step 1 of 1: methionine synthase (EC 2.1.1.13). Genes: metH (MET9862_05075, A0A509ELZ1)
  (6S)-5-methyl-5,6,7,8-tetrahydrofolate + L-homocysteine = (6S)-5,6,7,8-tetrahydrofolate + L-methionine [RHEA:11172]

Sub-pathway: O-acetyl-L-homoserine from L-homoserine
Step 1 of 1: homoserine O-acetyltransferase (EC 2.3.1.31). Genes: metX (MET9862_01180, A0A509E8W3)
  L-homoserine + acetyl-CoA = O-acetyl-L-homoserine + CoA [RHEA:13701]

Not placed at a step:
Other members. Genes: hom (MET9862_04151, A0A509EIP7)
